Organism: Cochleicola gelatinilyticus. Proteins placed by automatic annotation (unreviewed entries).

Sub-pathway: protein N(6)-(lipoyl)lysine from octanoyl-[acyl-carrier-protein]
Step 1 of 2: lipoyl(octanoyl) transferase (EC 2.3.1.181). Genes: lipB (ULVI_02680, A0A167II00)
  octanoyl-[ACP] + L-lysyl-[protein] = N(6)-octanoyl-L-lysyl-[protein] + holo-[ACP] + H(+) [RHEA:17665]
Step 2 of 2: lipoyl synthase (EC 2.8.1.8). Genes: lipA (ULVI_14085, A0A167F4B6)
  [[Fe-S] cluster scaffold protein carrying a second [4Fe-4S](2+) cluster] + N(6)-octanoyl-L-lysyl-[protein] + 2 oxidized [2Fe-2S]-[ferredoxin] + 2 S-adenosyl-L-methionine + 4 H(+) = [[Fe-S] cluster scaffold protein] + N(6)-[(R)-dihydrolipoyl]-L-lysyl-[protein] + 4 Fe(3+) + 2 hydrogen sulfide + 2 5'-deoxyadenosine + 2 L-methionine + 2 reduced [2Fe-2S]-[ferredoxin] [RHEA:16585]

Pathway: protein lipoylation via endogenous pathway (protein modification) in Cochleicola gelatinilyticus.
